Organism: Anoxybacillus kestanbolensis. Proteins placed by automatic annotation (unreviewed entries).

Other members. Genes: BO219_08915 (A0A1V3FMF5)

Pathway: acetoin degradation (ketone degradation) in Anoxybacillus kestanbolensis.
